Pathway: Toll-like receptor signaling pathway - Sturnira hondurensis
KEGG pathway shon04620
Organism: Sturnira hondurensis (Eukaryotes > Animals > Mammals > Chiroptera)
Genes are placed on KEGG's reference pathway by orthology. The organism may not use every step.
Class: Organismal Systems > Immune system

Interactions and regulation (reference wiring, genes placed by orthology)
* Key: -> activation, -| inhibition, => induced expression, =| repressed expression, --- binding, -+- dissociation, ..> indirect effect, -/- lost interaction, ... state change.
* TLR1 --- TLR2
* TLR2 -> RAC1; the complex of TOLLIP + TIRAP
* RAC1 -> PIK3CD group (PIK3CD, PIK3CB, PIK3R2, PIK3R3, PIK3R1, 118995662 [PIK3CA_B_D])
* PIK3CD group -> AKT2/AKT1/AKT3 (indirect effect)
* AKT2/AKT1/AKT3 -> NFKB1/RELA (indirect effect)
* NFKB1/RELA => TNF; IL1B; IL12A/IL12B; CXCL8/118999083 [IL8]; CCL5; 119001569 [CCL3]/119003723 [CCL3]; 119001561 [CCL4]/119003497 [CCL4]/119003715 [CCL4]
* LY96 --- TLR4
* TLR4 -> TICAM2
* TICAM2 -> TICAM1
* TICAM1 -> TRAF3; the complex of TRAF6 + RIPK1
* the complex of TRAF6 + RIPK1 -> MAP3K7
* MAP3K7 -> IKBKB; MAP2K3/MAP2K6; MAP2K4/MAP2K7 (phosphorylation)
* IKBKB phosphorylates NFKBIA
* NFKBIA -| NFKB1/RELA
* MAP2K4/MAP2K7 phosphorylates MAPK10/MAPK8/MAPK9
* MAPK10/MAPK8/MAPK9 phosphorylates FOS/JUN
* FOS/JUN => TNF; IL1B; IL12A/IL12B; CXCL8/118999083 [IL8]; CCL5; 119001569 [CCL3]/119003723 [CCL3]; 119001561 [CCL4]/119003497 [CCL4]/119003715 [CCL4]
* MAP2K3/MAP2K6 phosphorylates MAPK12 group (MAPK12, MAPK11, MAPK13, MAPK14)
* MAPK12 group -> FOS/JUN
* TRAF3 -> the complex of TBK1 + IKBKE
* the complex of TBK1 + IKBKE -> IRF7 (phosphorylation)
* IRF7 => 118978917 [IFNA]/118984066 [IFNA]/118997983 [IFNA]; 118997987 [IFNB] group (118997987 [IFNB], 118997988 [IFNB], 118997989 [IFNB], 118997990 [IFNB])
* TLR6 --- TLR2
* CD14 -> TLR4
* TIRAP -> TRAF6
* TRAF6 -> MAP3K7; IRF5
* IRF5 => TNF; IL1B; IL12A/IL12B; CXCL8/118999083 [IL8]; CCL5; 119001569 [CCL3]/119003723 [CCL3]; 118978917 [IFNA]/118984066 [IFNA]/118997983 [IFNA]; 118997987 [IFNB] group
* IRF5 is linked to 119001561 [CCL4]/119003497 [CCL4]/119003715 [CCL4] (relation type not given)
* FADD -> CASP8
* TAB1 --- TAB2; MAP3K7
* the complex of IKBKB + CHUK + IKBKG -> NFKB1
* the complex of IRAK1 + IRAK4 -> TRAF6
* RIPK1 -| TRAF6
* MAP3K8 -| NFKB1
* MAP3K8 phosphorylates MAP2K1/MAP2K2
* MAP2K1/MAP2K2 phosphorylates MAPK3/MAPK1
* MAPK3/MAPK1 -> FOS/JUN
* TLR3 -> TICAM1
* IRAK4 --- TRAF6
* IRAK4 -> IRAK1 (phosphorylation)
* IRAK1 -> IRF7 (phosphorylation)
* TRAF6 -> IRF7 (phosphorylation)
* SPP1 -> IRF7
* CHUK phosphorylates IRF7
* 118978917 [IFNA]/118984066 [IFNA]/118997983 [IFNA] -> IFNAR1/IFNAR2
* IFNAR1/IFNAR2 -> JAK1
* JAK1 -> the complex of IRF9 + STAT2 + STAT1
* the complex of IRF9 + STAT2 + STAT1 => CXCL10/118985011 [CXCL10]; CXCL11
* 118997987 [IFNB] group -> IFNAR1/IFNAR2
* STAT1 => CXCL9

Genes
* PIK3CD (118986375): phosphatidylinositol 4,5-bisphosphate 3-kinase catalytic subunit delta isoform isoform X1 [K00922; EC 2.7.1.153]
* 118995662: phosphatidylinositol-4,5-bisphosphate 3-kinase catalytic subunit alpha/beta/delta [K00922; EC 2.7.1.153]
* PIK3CB (118997522): phosphatidylinositol 4,5-bisphosphate 3-kinase catalytic subunit beta isoform isoform X1 [K00922; EC 2.7.1.153]
* FADD (118998399): FAS-associated death domain protein [K02373]
* NFKB1 (118979949): nuclear factor NF-kappa-B p105 subunit isoform X1 [K02580]
* PIK3R2 (118975178): phosphatidylinositol 3-kinase regulatory subunit beta [K02649]
* PIK3R3 (118982454): phosphatidylinositol 3-kinase regulatory subunit gamma isoform X1 [K02649]
* PIK3R1 (118998595): phosphatidylinositol 3-kinase regulatory subunit alpha isoform X1 [K02649]
* RIPK1 (118986453): receptor-interacting serine/threonine-protein kinase 1 isoform X1 [K02861; EC 2.7.11.1]
* TNF (118987585): tumor necrosis factor isoform X1 [K03156]
* CD40 (118985558): tumor necrosis factor receptor superfamily member 5 isoform X1 [K03160]
* TRAF3 (118976597): TNF receptor-associated factor 3 isoform X1 [K03174]
* TRAF6 (118983180): TNF receptor-associated factor 6 [K03175; EC 2.3.2.27]
* MAP2K1 (118992336): dual specificity mitogen-activated protein kinase kinase 1 [K04368; EC 2.7.12.2]
* MAP2K2 (118984505): dual specificity mitogen-activated protein kinase kinase 2 isoform X1 [K04369; EC 2.7.12.2]
* MAPK3 (119000423): mitogen-activated protein kinase 3 [K04371; EC 2.7.11.24]
* MAPK1 (119001903): mitogen-activated protein kinase 1 [K04371; EC 2.7.11.24]
* FOS (118976823): proto-oncogene c-Fos [K04379]
* CD14 (118998143): monocyte differentiation antigen CD14 [K04391]
* RAC1 (118995001): ras-related C3 botulinum toxin substrate 1 isoform X1 [K04392]
* CASP8 (118985238): caspase-8 [K04398; EC 3.4.22.61]
* TAB1 (119002380): TGF-beta-activated kinase 1 and MAP3K7-binding protein 1 isoform X1 [K04403]
* TAB2 (118978986): TGF-beta-activated kinase 1 and MAP3K7-binding protein 2 isoform X1 [K04404]
* MAP3K8 (118995176): mitogen-activated protein kinase kinase kinase 8 [K04415; EC 2.7.11.25]
* MAP3K7 (118982270): mitogen-activated protein kinase kinase kinase 7 isoform X1 [K04427; EC 2.7.11.25]
* MAP2K4 (118974732): dual specificity mitogen-activated protein kinase kinase 4 isoform X1 [K04430; EC 2.7.12.2]
* MAP2K7 (118994072): dual specificity mitogen-activated protein kinase kinase 7 isoform X1 [K04431; EC 2.7.12.2]
* MAP2K3 (119002731): dual specificity mitogen-activated protein kinase kinase 3 isoform X1 [K04432; EC 2.7.12.2]
* MAP2K6 (119003578): dual specificity mitogen-activated protein kinase kinase 6 isoform X1 [K04433; EC 2.7.12.2]
* MAPK10 (118976281): mitogen-activated protein kinase 10 isoform X1 [K04440; EC 2.7.11.24]
* MAPK8 (118994117): mitogen-activated protein kinase 8 isoform X1 [K04440; EC 2.7.11.24]
* MAPK9 (118995102): mitogen-activated protein kinase 9 isoform X1 [K04440; EC 2.7.11.24]
* MAPK12 (118988883): mitogen-activated protein kinase 12 [K04441; EC 2.7.11.24]
* MAPK11 (118988898): mitogen-activated protein kinase 11 isoform X1 [K04441; EC 2.7.11.24]
* MAPK13 (118998971): mitogen-activated protein kinase 13 [K04441; EC 2.7.11.24]
* MAPK14 (118998973): mitogen-activated protein kinase 14 isoform X1 [K04441; EC 2.7.11.24]
* JUN (118984936): transcription factor AP-1 [K04448]
* AKT2 (118988089): RAC-beta serine/threonine-protein kinase [K04456; EC 2.7.11.1]
* AKT1 (118988441): RAC-alpha serine/threonine-protein kinase [K04456; EC 2.7.11.1]
* AKT3 (119003271): RAC-gamma serine/threonine-protein kinase [K04456; EC 2.7.11.1]
* CHUK (118999523): inhibitor of nuclear factor kappa-B kinase subunit alpha isoform X1 [K04467; EC 2.7.11.10]
* IL1B (118981894): interleukin-1 beta [K04519]
* IRF9 (118980890): interferon regulatory factor 9 isoform X1 [K04693]
* IRAK1 (118994306): interleukin-1 receptor-associated kinase 1 isoform X1 [K04730; EC 2.7.11.1]
* IRAK4 (118997428): interleukin-1 receptor-associated kinase 4 isoform X1 [K04733; EC 2.7.11.1]
* NFKBIA (118993928): NF-kappa-B inhibitor alpha [K04734]
* RELA (118991736): transcription factor p65 [K04735]
* IFNAR1 (119000288): interferon alpha/beta receptor 1 isoform X1 [K05130]
* IFNAR2 (119000285): interferon alpha/beta receptor 2 [K05131]
* TLR1 (118999647): toll-like receptor 1 [K05398]
* 118985468: lipopolysaccharide-binding protein-like isoform X1 [K05399]
* 118985469: lipopolysaccharide-binding protein-like [K05399]
* LY96 (118982583): lymphocyte antigen 96 [K05400]
* TLR3 (118993092): toll-like receptor 3 [K05401]
* TOLLIP (118982263): toll-interacting protein [K05402]
* TIRAP (118981479): toll-interleukin 1 receptor (TIR) domain-containing adaptor protein [K05403]
* TLR7 (118987227): toll-like receptor 7 [K05404]
* IL12A (118987454): interleukin-12 subunit alpha [K05406]
* 119001569: C-C motif chemokine 5-like isoform X1 [K05408]
* 119003723: C-C motif chemokine 3-like [K05408]
* TICAM2 (118977496): TRIF-related adaptor molecule [K05409]
* TBK1 (118998723): serine/threonine-protein kinase TBK1 [K05410; EC 2.7.11.10]
* CD80 (118986586): CD80 antigen [K05412]
* CD86 (118990754): T-lymphocyte activation antigen CD86 isoform X1 [K05413]
* 118978917: interferon alpha-2-like [K05414]
* 118984066: interferon alpha-4-like [K05414]
* 118997983: interferon alpha-2-like [K05414]
* 118997987: interferon beta-2-like [K05415]
* 118997988: interferon beta-2-like [K05415]
* 118997989: interferon beta-2-like [K05415]
* 118997990: interferon beta-2-like [K05415]
* CXCL9 (118990376): C-X-C motif chemokine 9 isoform X1 [K05416]
* IL12B (118984138): interleukin-12 subunit beta [K05425]
* TICAM1 (118984530): toll-like receptor adapter molecule 1 [K05842]
* SPP1 (118987068): secreted phosphoprotein 1 [K06250]
* IKBKB (118993207): inhibitor of nuclear factor kappa-B kinase subunit beta isoform X1 [K07209; EC 2.7.11.10]
* IKBKG (118994325): NF-kappa-B essential modulator isoform X1 [K07210]
* IKBKE (119001656): inhibitor of nuclear factor kappa-B kinase subunit epsilon [K07211; EC 2.7.11.10]
* IRF5 (118989165): interferon regulatory factor 5 [K09446]
* IRF7 (118982245): interferon regulatory factor 7 isoform X1 [K09447]
* 118999083: C-X-C motif chemokine 15-like isoform X1 [K10030]
* CXCL8 (118999088): interleukin-8 [K10030]
* TLR2 (118995387): toll-like receptor 2 isoform X1 [K10159]
* TLR4 (118995970): toll-like receptor 4 [K10160]
* 118989412: toll-like receptor 9 [K10161]
* TLR5 (119003188): toll-like receptor 5 [K10168]
* TLR6 (118999645): toll-like receptor 6 [K10169]
* TLR8 (118987228): toll-like receptor 8 [K10170]
* JAK1 (118985040): tyrosine-protein kinase JAK1 [K11217; EC 2.7.10.2]
* STAT1 (118985299): signal transducer and activator of transcription 1-alpha/beta isoform X1 [K11220]
* STAT2 (118975851): signal transducer and activator of transcription 2 [K11221]
* CCL5 (119001488): C-C motif chemokine 5 [K12499]
* 118985011: C-X-C motif chemokine 10-like [K12671]
* CXCL10 (118990377): C-X-C motif chemokine 10 [K12671]
* CXCL11 (118990449): C-X-C motif chemokine 11 [K12672]
* 119001561: C-C motif chemokine 4 [K12964]
* 119003497: regakine-1-like [K12964]
* 119003715: C-C motif chemokine 4-like [K12964]
